Tetrahydrofolate interconversion in Glutamicibacter creatinolyticus

Class: One-carbon metabolism. Proteins placed by automatic annotation (unreviewed entries).

Member: glycine hydroxymethyltransferase (EC 2.1.2.1). Genes: glyA (GcLGCM259_2770, A0A5B7WX40)
  (6R)-5,10-methylene-5,6,7,8-tetrahydrofolate + glycine + H2O = (6S)-5,6,7,8-tetrahydrofolate + L-serine [RHEA:15481]
Member: methylenetetrahydrofolate reductase (NADH) (EC 1.5.1.54); methylenetetrahydrofolate reductase [NAD(P)H] (EC 1.5.1.20). Genes: metF (GcLGCM259_0540, A0A5B7WSQ5)
  (6S)-5-methyl-5,6,7,8-tetrahydrofolate + NAD(+) = (6R)-5,10-methylene-5,6,7,8-tetrahydrofolate + NADH + H(+) [RHEA:19821]
Member: formate--tetrahydrofolate ligase (EC 6.3.4.3). Genes: fhs (GcLGCM259_0853, A0A5B7WRT9)
  (6S)-5,6,7,8-tetrahydrofolate + formate + ATP = (6R)-10-formyltetrahydrofolate + ADP + phosphate [RHEA:20221]
Member: methenyltetrahydrofolate cyclohydrolase (EC 3.5.4.9); methylenetetrahydrofolate dehydrogenase (NADP(+)) (EC 1.5.1.5). Genes: folD (GcLGCM259_0548, A0A5B7WTF7)
  (6R)-5,10-methenyltetrahydrofolate + H2O = (6R)-10-formyltetrahydrofolate + H(+) [RHEA:23700]
  (6R)-5,10-methylene-5,6,7,8-tetrahydrofolate + NADP(+) = (6R)-5,10-methenyltetrahydrofolate + NADPH [RHEA:22812]
